A KEGG organism pathway
Organism: Helicobacter apodemus (Prokaryotes > Bacteria > Campylobacterota > Helicobacter)
The steps and any description are KEGG's general ones. This genome's genes are matched to them by orthology.
Only part of this genome's gene assignments is listed here.

## Reactions
  L-Methionine => S-Adenosyl-L-methionine. Orthophosphate + Diphosphate + S-Adenosyl-L-methionine <=> ATP + L-Methionine + H2O (R00177, EC 2.5.1.6). Catalysed by S-adenosylmethionine synthetase: CDV25_05595.

The pathway described above: Biosynthesis of various plant secondary metabolites - Helicobacter apodemus
KEGG pathway had00999
Class: Metabolism > Biosynthesis of other secondary metabolites
